L-tryptophan degradation via kynurenine pathway in Actinomadura rudentiformis

Class: Amino-acid degradation. Proteins placed by automatic annotation (unreviewed entries).

Sub-pathway: L-kynurenine from L-tryptophan
Step 1 of 2: tryptophan 2,3-dioxygenase (EC 1.13.11.11). Genes: kynA (F8566_14200, A0A6H9Z388)
  L-tryptophan + O2 = N-formyl-L-kynurenine [RHEA:24536]
